A KEGG organism pathway
Organism: Myotis myotis (greater mouse-eared bat) (Eukaryotes > Animals > Mammals > Chiroptera)
Projected from a reference pathway through KEGG orthologs, so not all of it need apply to this organism.

[Reactions]
  Phenylpyruvate <=> L-Phenylalanine. L-Phenylalanine + 2-Oxoglutarate <=> Phenylpyruvate + L-Glutamate (R00694, EC 2.6.1.1, 2.6.1.5). Catalysed by tyrosine aminotransferase: TAT (118674243); aspartate aminotransferase, cytoplasmic: GOT1L1 (118649561), GOT1 (118669872); aspartate aminotransferase, mitochondrial: GOT2 (118674317).
  3-(4-Hydroxyphenyl)pyruvate <=> L-Tyrosine. L-Tyrosine + 2-Oxoglutarate <=> 3-(4-Hydroxyphenyl)pyruvate + L-Glutamate (R00734, EC 2.6.1.1, 2.6.1.5). Catalysed by tyrosine aminotransferase: TAT; aspartate aminotransferase, cytoplasmic: GOT1L1, GOT1; aspartate aminotransferase, mitochondrial: GOT2.
  L-Phenylalanine => Phenylpyruvate. L-Phenylalanine + H2O + Oxygen <=> Phenylpyruvate + Ammonia + Hydrogen peroxide (R00689, EC 1.4.3.2). Catalysed by L-amino-acid oxidase: IL4I1 (118655360), 118675115.
  L-Phenylalanine => L-Tyrosine. Tetrahydrobiopterin + L-Phenylalanine + Oxygen <=> Dihydrobiopterin + L-Tyrosine + H2O (R01795, EC 1.14.16.1). Catalysed by phenylalanine-4-hydroxylase: PAH (118651536).
  L-Tyrosine => 3-(4-Hydroxyphenyl)pyruvate. L-Tyrosine + H2O + Oxygen <=> 3-(4-Hydroxyphenyl)pyruvate + Ammonia + Hydrogen peroxide (R00729, EC 1.4.3.2). Catalysed by L-amino-acid oxidase: IL4I1, 118675115.

This pathway is Phenylalanine, tyrosine and tryptophan biosynthesis - Myotis myotis (greater mouse-eared bat).
KEGG pathway mmyo00400
Class: Metabolism > Amino acid metabolism
